A KEGG organism pathway
Organism: Kribbella flavida (Prokaryotes > Bacteria > Actinomycetota > Kribbella)
The steps and any description are KEGG's general ones. This genome's genes are matched to them by orthology.

Reactions:
  Acetyl-CoA => Malonyl-CoA. ATP + Acetyl-CoA + HCO3- <=> ADP + Orthophosphate + Malonyl-CoA (R00742, EC 6.4.1.2). Catalysed by acetyl-CoA/propionyl-CoA/long-chain acyl-CoA carboxylase, biotin carboxylase, biotin carboxyl carrier protein: Kfla_1405; acetyl-CoA/propionyl-CoA carboxylase carboxyl transferase subunit: Kfla_2564.
  Malonyl-CoA + Acyl-carrier protein => Malonyl-[acyl-carrier protein]. Malonyl-CoA + Acyl-carrier protein <=> CoA + Malonyl-[acyl-carrier protein] (R01626, EC 2.3.1.39). Catalysed by [acyl-carrier-protein] S-malonyltransferase: Kfla_2568, Kfla_2586.
  Long-chain trans-2-enoyl-[acyl-carrier protein] => Long-chain acyl-[acyl-carrier protein]. Long-chain acyl-[acyl-carrier protein] + NAD+ <=> Long-chain trans-2-enoyl-[acyl-carrier protein] + NADH + H+ (R13261, EC 1.3.1.118). Catalysed by meromycolic acid enoyl-[acyl-carrier protein] reductase: Kfla_3713.
  Very-long-chain trans-2-enoyl-[acyl-carrier protein] => Very-long-chain acyl-[acyl-carrier protein]. Very-long-chain acyl-[acyl-carrier protein] + NAD+ <=> Very-long-chain trans-2-enoyl-[acyl-carrier protein] + NADH + H+ (R13265, EC 1.3.1.118). Catalysed by meromycolic acid enoyl-[acyl-carrier protein] reductase: Kfla_3713.
  Ultra-long-chain mono-unsaturated trans-2-enoyl-[acyl-carrier protein] => Ultra-long-chain mono-unsaturated acyl-[acyl-carrier protein]. Ultra-long-chain mono-unsaturated acyl-[acyl-carrier protein] + NAD+ <=> Ultra-long-chain mono-unsaturated trans-2-enoyl-[acyl-carrier protein] + NADH + H+ (R13269, EC 1.3.1.118). Catalysed by meromycolic acid enoyl-[acyl-carrier protein] reductase: Kfla_3713.
  Ultra-long-chain di-unsaturated trans-2-enoyl-[acyl-carrier protein] => Ultra-long-chain di-unsaturated acyl-[acyl-carrier protein]. Ultra-long-chain di-unsaturated acyl-[acyl-carrier protein] + NAD+ <=> Ultra-long-chain di-unsaturated trans-2-enoyl-[acyl-carrier protein] + NADH + H+ (R13273, EC 1.3.1.118). Catalysed by meromycolic acid enoyl-[acyl-carrier protein] reductase: Kfla_3713.
  Very-long-chain acyl-CoA => Very-long-chain alpha-carboxyacyl-CoA. ATP + Very-long-chain acyl-CoA + HCO3- <=> ADP + Orthophosphate + Very-long-chain alpha-carboxyacyl-CoA (R13256, EC 6.4.1.-). Catalysed by acetyl-CoA/propionyl-CoA/long-chain acyl-CoA carboxylase, biotin carboxylase, biotin carboxyl carrier protein: Kfla_1405; propionyl-CoA/long-chain acyl-CoA carboxylase carboxyl transferase subunit: Kfla_1439; acyl-CoA carboxylase epsilon subunit: Kfla_1438.
  Apo-[acyl-carrier protein] => Acyl-carrier protein. CoA + Apo-[acyl-carrier protein] <=> Adenosine 3',5'-bisphosphate + Acyl-carrier protein (R01625, EC 2.7.8.7). Catalysed by holo-[acyl-carrier protein] synthase: Kfla_6048.

Other genes on the map:
  Kfla_0518: hypothetical protein [K02078]
  Kfla_2566: phosphopantetheine-binding protein [K02078]
  Kfla_6072: conserved hypothetical protein [K02078]
  Kfla_7030: fatty acid desaturase type 2 [K03921; EC 1.14.19.2, 1.14.19.11, 1.14.19.26]

This pathway is Mycolic acid biosynthesis - Kribbella flavida.
KEGG pathway kfl00074
Class: Metabolism > Lipid metabolism
